A KEGG organism pathway
Organism: Aggregatibacter actinomycetemcomitans D11S-1 (Prokaryotes > Bacteria > other Gammaproteobacteria > Aggregatibacter)
Projected from a reference pathway through KEGG orthologs, so not all of it need apply to this organism.

## Reaction sequence 1
1. Sedoheptulose 7-phosphate <=> D-glycero-beta-D-manno-Heptose 7-phosphate (R05645, EC 5.3.1.28). Catalysed by D-sedoheptulose 7-phosphate isomerase: gmhA (D11S_0771).
2. D-glycero-beta-D-manno-Heptose 7-phosphate => D-glycero-beta-D-manno-Heptose 1,7-bisphosphate. ATP + D-glycero-beta-D-manno-Heptose 7-phosphate <=> ADP + D-glycero-beta-D-manno-Heptose 1,7-bisphosphate (R05646, EC 2.7.1.167). Catalysed by D-beta-D-heptose 7-phosphate kinase / D-beta-D-heptose 1-phosphate adenosyltransferase: D11S_1667.
3. D-glycero-beta-D-manno-Heptose 1,7-bisphosphate => D-glycero-beta-D-manno-Heptose 1-phosphate. D-glycero-beta-D-manno-Heptose 1,7-bisphosphate + H2O <=> D-glycero-beta-D-manno-Heptose 1-phosphate + Orthophosphate (R05647, EC 3.1.3.82). Catalysed by D-glycero-D-manno-heptose 1,7-bisphosphate phosphatase: D11S_0111.
4. D-glycero-beta-D-manno-Heptose 1-phosphate => ADP-D-glycero-beta-D-manno-heptose. ATP + D-glycero-beta-D-manno-Heptose 1-phosphate <=> Diphosphate + ADP-D-glycero-beta-D-manno-heptose (R05644, EC 2.7.7.70). Catalysed by D-beta-D-heptose 7-phosphate kinase / D-beta-D-heptose 1-phosphate adenosyltransferase: D11S_1667.
5. ADP-D-glycero-beta-D-manno-heptose <=> ADP-L-glycero-beta-D-manno-heptose (R05176, EC 5.1.3.20). Catalysed by ADP-L-glycero-D-manno-heptose 6-epimerase: rfaD (D11S_0201).

## Reaction sequence 2
1. D-Ribulose 5-phosphate <=> D-Arabinose 5-phosphate. D-Arabinose 5-phosphate <=> D-Ribulose 5-phosphate (R01530, EC 5.3.1.13). Catalysed by arabinose-5-phosphate isomerase: D11S_1368.
2. D-Arabinose 5-phosphate => 3-Deoxy-D-manno-octulosonate 8-phosphate. 3-Deoxy-D-manno-octulosonate 8-phosphate + Orthophosphate <=> Phosphoenolpyruvate + D-Arabinose 5-phosphate + H2O (R03254, EC 2.5.1.55). Catalysed by 2-dehydro-3-deoxyphosphooctonate aldolase (KDO 8-P synthase): D11S_0929.
3. 3-Deoxy-D-manno-octulosonate 8-phosphate => 3-Deoxy-D-manno-octulosonate. 3-Deoxy-D-manno-octulosonate 8-phosphate + H2O <=> 3-Deoxy-D-manno-octulosonate + Orthophosphate (R03350, EC 3.1.3.45). Catalysed by 3-deoxy-D-manno-octulosonate 8-phosphate phosphatase (KDO 8-P phosphatase): D11S_1369.
4. 3-Deoxy-D-manno-octulosonate => CMP-3-deoxy-D-manno-octulosonate. CTP + 3-Deoxy-D-manno-octulosonate <=> Diphosphate + CMP-3-deoxy-D-manno-octulosonate (R03351, EC 2.7.7.38). Catalysed by 3-deoxy-manno-octulosonate cytidylyltransferase (CMP-KDO synthetase): D11S_1219.

## Reaction sequence 3
1. D-Glucose 1-phosphate => dTDP-glucose. dTTP + D-Glucose 1-phosphate <=> Diphosphate + dTDP-glucose (R02328, EC 2.7.7.24). Catalysed by glucose-1-phosphate thymidylyltransferase: D11S_1709.
2. dTDP-glucose => dTDP-4-oxo-6-deoxy-D-glucose. dTDP-glucose <=> dTDP-4-oxo-6-deoxy-D-glucose + H2O (R06513, EC 4.2.1.46). Catalysed by dTDP-glucose 4,6-dehydratase: D11S_1710.
3. dTDP-4-oxo-6-deoxy-D-glucose <=> dTDP-4-dehydro-beta-L-rhamnose (R06514, EC 5.1.3.13). Catalysed by dTDP-4-dehydrorhamnose 3,5-epimerase: D11S_1707.
4. dTDP-4-dehydro-beta-L-rhamnose => dTDP-L-rhamnose. dTDP-L-rhamnose + NADP+ <=> dTDP-4-dehydro-beta-L-rhamnose + NADPH + H+ (R02777, EC 1.1.1.133). Catalysed by dTDP-4-dehydrorhamnose reductase: D11S_1708.

## Reaction sequence 4 (genes listed for only part of it)
1. Sedoheptulose 7-phosphate <=> D-glycero-alpha-D-manno-Heptose 7-phosphate (R09769, EC 5.3.1.28). Catalysed by D-sedoheptulose 7-phosphate isomerase: gmhA.
2. D-glycero-alpha-D-manno-Heptose 7-phosphate => D-glycero-alpha-D-manno-Heptose 1,7-bisphosphate. Reaction R09770. No gene is listed for this step.
3. D-glycero-alpha-D-manno-Heptose 1,7-bisphosphate => D-glycero-alpha-D-manno-Heptose 1-phosphate. D-glycero-alpha-D-manno-Heptose 1,7-bisphosphate + H2O <=> D-glycero-alpha-D-manno-Heptose 1-phosphate + Orthophosphate (R09771, EC 3.1.3.83). Catalysed by D-glycero-D-manno-heptose 1,7-bisphosphate phosphatase: D11S_0111.
4. D-glycero-alpha-D-manno-Heptose 1-phosphate => GDP-D-glycero-alpha-D-manno-heptose. Reaction R09772. No gene is listed for this step.

## Further reactions
- N-Acetyl-D-mannosamine => N-Acetyl-D-mannosamine 6-phosphate. ATP + N-Acetyl-D-mannosamine <=> ADP + N-Acetyl-D-mannosamine 6-phosphate (R02705, EC 2.7.1.60). Catalysed by N-acylmannosamine kinase: D11S_1582.
- dTDP-4-dehydro-beta-L-rhamnose => dTDP-6-deoxy-beta-L-talose. dTDP-6-deoxy-beta-L-talose + NAD+ <=> dTDP-4-dehydro-beta-L-rhamnose + NADH + H+ (R10190, EC 1.1.1.339). Catalysed by dTDP-6-deoxy-L-talose 4-dehydrogenase (NAD+): D11S_1703.
- N-Acetylneuraminate => N-Acetyl-D-mannosamine. N-Acetylneuraminate <=> N-Acetyl-D-mannosamine + Pyruvate (R01811, EC 4.1.3.3). Catalysed by N-acetylneuraminate lyase: D11S_1580.
- D-Glucose 1-phosphate <=> UDP-glucose. UTP + D-Glucose 1-phosphate <=> Diphosphate + UDP-glucose (R00289, EC 2.7.7.9). Catalysed by UTP--glucose-1-phosphate uridylyltransferase: D11S_0652.
- N-Acetyl-alpha-D-glucosamine 1-phosphate => UDP-N-acetyl-alpha-D-glucosamine. UTP + N-Acetyl-alpha-D-glucosamine 1-phosphate <=> Diphosphate + UDP-N-acetyl-alpha-D-glucosamine (R00416, EC 2.7.7.23). Catalysed by bifunctional UDP-N-acetylglucosamine pyrophosphorylase / glucosamine-1-phosphate N-acetyltransferase: glmU (D11S_0282).

The pathway described above: O-Antigen nucleotide sugar biosynthesis - Aggregatibacter actinomycetemcomitans D11S-1
KEGG pathway aat00541
Class: Metabolism > Glycan biosynthesis and metabolism

## Modules complete in this genome
- CMP-KDO biosynthesis, ribulose-5P => CMP-KDO (M00063)
- ADP-LDmanHep biosynthesis, sedoheptulose-7P => ADP-LDmanHep (M00064)
- dTDP-L-Rha biosynthesis, Glc-1P => dTDP-L-Rha (M00793)
- dTDP-6-deoxy-L-Tal biosynthesis, Glc-1P => dTDP-6-deoxy-L-Tal (M01022)
